EMBL GEMs Marinilactibacillus piezotolerans Marseille P2378: Nucleotide Metabolism
Organism: Marinilactibacillus piezotolerans Marseille P2378
4 reactions and 5 genes.
The model file names no subsystems; reactions are grouped by the subsystem or pathway that their identifiers have in BiGG, VMH, KEGG or MetaCyc, so a group may be only a fragment of its pathway.

1. Adenylate kinase (Inorganic triphosphate) (ADK2), EC 2.7.4.3
   AMP + Inorganic triphosphate <-> ADP + Diphosphate  (cytosol)
   Genes: WP_080145538.1 or WP_080147312.1

2. CMP deaminase (CMPDAi), EC 3.5.4.12
   CMP + H+ + H2O -> Ammonium + UMP  (cytosol)
   Genes: WP_080146249.1

3. CTP synthase  NH3 (CTPS1), EC 6.3.4.2
   ATP + Ammonium + UTP -> ADP + CTP + 2 H+ + Phosphate  (cytosol)
   Genes: WP_080145729.1

4. 5-Methylcytosine aminohydrolase (MCSNAH), EC 3.5.4.1
   H+ + H2O + 5-Methylcytosine <-> Ammonium + Thymine  (cytosol)
   Genes: WP_080147086.1